L-valine biosynthesis in Nitrosospira lacus

Class: Amino-acid biosynthesis. Proteins placed by automatic annotation (unreviewed entries).

Sub-pathway: L-valine from pyruvate
Step 1 of 4: acetolactate synthase (EC 2.2.1.6). Genes: EBAPG3_004370 (A0A1W6SMM8), EBAPG3_004375 (A0A1W6SMN7)
  2 pyruvate + H(+) = (2S)-2-acetolactate + CO2 [RHEA:25249]
Step 2 of 4: ketol-acid reductoisomerase (NADP(+)) (EC 1.1.1.86); ketol-acid reductoisomerase [NAD(P)(+)] (EC 1.1.1.383). Genes: ilvC (EBAPG3_004365, A0A1W6SMN5)
  (2R)-2,3-dihydroxy-3-methylbutanoate + NADP(+) = (2S)-2-acetolactate + NADPH + H(+) [RHEA:22068]
  (2R,3R)-2,3-dihydroxy-3-methylpentanoate + NADP(+) = (S)-2-ethyl-2-hydroxy-3-oxobutanoate + NADPH + H(+) [RHEA:13493]
Step 3 of 4: dihydroxy-acid dehydratase (EC 4.2.1.9). Genes: ilvD (EBAPG3_003820, A0A1W6SME9)
  (2R)-2,3-dihydroxy-3-methylbutanoate = 3-methyl-2-oxobutanoate + H2O [RHEA:24809]
  (2R,3R)-2,3-dihydroxy-3-methylpentanoate = (S)-3-methyl-2-oxopentanoate + H2O [RHEA:27694]
Step 4 of 4: branched-chain-amino-acid transaminase (EC 2.6.1.42). Genes: ilvE (EBAPG3_012680, A0A1W6SRZ5)
  L-valine + 2-oxoglutarate = 3-methyl-2-oxobutanoate + L-glutamate [RHEA:24813]
  L-leucine + 2-oxoglutarate = 4-methyl-2-oxopentanoate + L-glutamate [RHEA:18321]
  L-isoleucine + 2-oxoglutarate = (S)-3-methyl-2-oxopentanoate + L-glutamate [RHEA:24801]
